A KEGG organism pathway
Organism: Augochlora pura (Eukaryotes > Animals > Insects > Hymenoptera)
Genes are placed on KEGG's reference pathway by orthology. The organism may not use every step.
Only part of this genome's gene assignments is listed here.

Genes
Hsc70-4 (144470795): heat shock 70kDa protein 1/6/8 [K03283]
Bx42 (144470259): SNW domain-containing protein 1 [K06063]
144471148: peptidyl-prolyl isomerase E (cyclophilin E) [K09564; EC 5.2.1.8]
Prp19 (144474070): pre-mRNA-processing factor 19 [K10599; EC 2.3.2.27]
Smb (144468688): small nuclear ribonucleoprotein B and B' [K11086]
Smd1 (144474904): small nuclear ribonucleoprotein D1 [K11087]
U2a (144477008): U2 small nuclear ribonucleoprotein A' [K11092]
Snrnp-u1-70k (144472184): U1 small nuclear ribonucleoprotein 70kDa [K11093]
Snf (144478889): U2 small nuclear ribonucleoprotein B'' [K11094]
Smd2 (144475841): small nuclear ribonucleoprotein D2 [K11096]
144471550: small nuclear ribonucleoprotein E [K11097]
Smf (144470766): small nuclear ribonucleoprotein F [K11098]
Lsm3 (144474196): U6 snRNA-associated Sm-like protein LSm3 [K12622]
144469977: U6 snRNA-associated Sm-like protein LSm4 [K12623]
144473049: U6 snRNA-associated Sm-like protein LSm5 [K12624]
Lsm7 (144475288): U6 snRNA-associated Sm-like protein LSm7 [K12626]
144478725: U6 snRNA-associated Sm-like protein LSm8 [K12627]
U4-u6-60k (144475795): U4/U6 small nuclear ribonucleoprotein PRP4 [K12662]
Cypl (144470952): peptidyl-prolyl cis-trans isomerase-like 1 [K12733; EC 5.2.1.8]
Hrb87f (144472384): heterogeneous nuclear ribonucleoprotein A1/A3 [K12741]
Hel25e (144469976): ATP-dependent RNA helicase UAP56/SUB2 [K12812; EC 5.6.2.7]
L(2)37cb (144479117): pre-mRNA-splicing factor ATP-dependent RNA helicase DHX16 [K12813; EC 5.6.2.6]
L(1)g0007 (144473346): pre-mRNA-splicing factor ATP-dependent RNA helicase DHX38/PRP16 [K12815; EC 5.6.2.6]
Pea (144472536): ATP-dependent RNA helicase DHX8/PRP22 [K12818; EC 5.6.2.6]
144478692: pre-mRNA-splicing factor ATP-dependent RNA helicase DHX15/PRP43 [K12820; EC 5.6.2.6]
144470336: transcription elongation regulator 1 [K12824]
Sf3a1 (144473667): splicing factor 3A subunit 1 [K12825]
144476846: splicing factor 3A subunit 2 [K12826]
Noi (144478903): splicing factor 3A subunit 3 [K12827]
Sf3b1 (144473969): splicing factor 3B subunit 1 [K12828]
Sf3b3 (144474672): splicing factor 3B subunit 3 [K12830]
Sf3b5 (144474432): splicing factor 3B subunit 5 [K12832]
Sf3b6 (144478405): pre-mRNA branch site protein p14 [K12833]
144468213: ATP-dependent RNA helicase DDX42 [K12835; EC 5.6.2.7]
U2af38 (144477042): splicing factor U2AF 35 kDa subunit [K12836]
U2af50 (144478716): splicing factor U2AF 65 kDa subunit [K12837]
Spf30 (144474223): survival of motor neuron-related-splicing factor 30 [K12839]
Spf45 (144468987): splicing factor 45 [K12840]
Scaf6 (144471855): calcium homeostasis endoplasmic reticulum protein [K12841]
144471211: U2-associated protein SR140 [K12842]
Prp3 (144476334): U4/U6 small nuclear ribonucleoprotein PRP3 [K12843]
Prp31 (144472239): U4/U6 small nuclear ribonucleoprotein PRP31 [K12844]
Hoip (144469879): U4/U6 small nuclear ribonucleoprotein SNU13 [K12845]
Ytr (144478927): U4/U6.U5 tri-snRNP-associated protein 3 [K12846]
Usp39 (144471377): U4/U6.U5 tri-snRNP-associated protein 2 [K12847]
144475348: U4/U6.U5 tri-snRNP component SNU23 [K12848]
Prp38 (144469498): pre-mRNA-splicing factor 38A [K12849]
144470109: pre-mRNA-splicing factor 38B [K12850]
144478746: 116 kDa U5 small nuclear ribonucleoprotein component [K12852]
Prp6 (144474927): pre-mRNA-processing factor 6 [K12855]
Prp8 (144473320): pre-mRNA-processing factor 8 [K12856]
Cdc5 (144469809): pre-mRNA-splicing factor CDC5/CEF1 [K12860]
Bcas2 (144479072): pre-mRNA-splicing factor SPF27 [K12861]
C12.1 (144476347): protein CWC15 [K12863]
144471428: beta-catenin-like protein 1 [K12864]
Pqbp1 (144471425): polyglutamine-binding protein 1 [K12865]
144468976: intron-binding protein aquarius [K12874]
Tsu (144469445): RNA-binding protein 8A [K12876]
Mago (144474528): protein mago nashi [K12877]
Hpr1 (144475176): THO complex subunit 1 [K12878]
Tho2 (144472092): THO complex subunit 2 [K12879]
Tex (144478561): THO complex subunit 3 [K12880]
Ref1 (144475511): THO complex subunit 4 [K12881]
Cbp80 (144475025): nuclear cap-binding protein subunit 1 [K12882]
Cbp20 (144478969): nuclear cap-binding protein subunit 2 [K12883]
Sf2 (144478941): serine/arginine-rich splicing factor 1 [K12890]
B52 (144475393): serine/arginine-rich splicing factor 4/5/6 [K12893]
Tra2 (144475443): transformer-2 protein [K12897]
144468416: ATP-dependent RNA helicase [K13025; EC 5.6.2.7]
Sf1 (144476795): splicing factor 1 [K13095]
144475414: RNA-binding protein FUS [K13098]
Thoc5 (144469962): THO complex subunit 5 [K13174]
Thoc6 (144474042): THO complex subunit 6 [K13175]
Thoc7 (144471424): THO complex subunit 7 [K13176]

This pathway is Spliceosome - Augochlora pura.
KEGG pathway apur03040
Class: Genetic Information Processing > Transcription

After transcription, eukaryotic mRNA precursors contain protein-coding exons and noncoding introns. In the following splicing, introns are excised and exons are joined by a macromolecular complex, the spliceosome. The standard spliceosome is made up of five small nuclear ribonucleoproteins (snRNPs), U1, U2, U4, U5, and U6 snRNPs, and several spliceosome-associated proteins (SAPs). Spliceosomes are not a simple stable complex, but a dynamic family of particles that assemble on the mRNA precursor and help fold it into a conformation that allows transesterification to proceed. Various spliceosome forms (e.g. A-, B- and C-complexes) have been identified.
